Organism: Microbacterium protaetiae. Proteins placed by automatic annotation (unreviewed entries).

Sub-pathway: XMP from IMP
Step 1 of 1: IMP dehydrogenase (EC 1.1.1.205). Genes: guaB (ET475_02645, A0A4P6ED75)
  IMP + NAD(+) + H2O = XMP + NADH + H(+) [RHEA:11708]

Pathway: XMP biosynthesis via de novo pathway (purine metabolism) in Microbacterium protaetiae.
